Organism: Musa acuminata
Source: MapMan bin assignment (PLAZA 5.0)

Genes assigned to this bin (1):
- Ma10_g12630

MapMan bin: Protein biosynthesis > organelle machinery > plastidial ribosome > plastidial ribosome-associated proteins > ribosome biogenesis factor (PAC)
Identifier: 17.7.2.3.2
Parent bin: Protein biosynthesis > organelle machinery > plastidial ribosome > plastidial ribosome-associated proteins
